A KEGG organism pathway
Organism: Lactobacillus acidophilus La-14 (Prokaryotes > Bacteria > Bacilli > Lactobacillus)
Derived from the reference map by orthology, which does not show that the pathway is active here.

Reaction sequence 1
Step 1: Tetrahydrofolate <=> 5,10-Methylenetetrahydrofolate. 5,10-Methylenetetrahydrofolate + Glycine + H2O <=> Tetrahydrofolate + L-Serine (R00945, EC 2.1.2.1). Catalysed by glycine hydroxymethyltransferase: LA14_0254.
Step 2: 5,10-Methylenetetrahydrofolate <=> 5,10-Methenyltetrahydrofolate. 5,10-Methylenetetrahydrofolate + NADP+ <=> 5,10-Methenyltetrahydrofolate + NADPH (R01220, EC 1.5.1.5). Catalysed by methylenetetrahydrofolate dehydrogenase (NADP+) / methenyltetrahydrofolate cyclohydrolase: LA14_1331.
Step 3: 5,10-Methenyltetrahydrofolate <=> 10-Formyltetrahydrofolate. 5,10-Methenyltetrahydrofolate + H2O <=> 10-Formyltetrahydrofolate + H+ (R01655, EC 3.5.4.9). Catalysed by methylenetetrahydrofolate dehydrogenase (NADP+) / methenyltetrahydrofolate cyclohydrolase: LA14_1331.
Step 4: 10-Formyltetrahydrofolate <=> Tetrahydrofolate. Tetrahydrofolate + Formate + ATP <=> ADP + Orthophosphate + 10-Formyltetrahydrofolate (R00943, EC 6.3.4.3). Catalysed by formate--tetrahydrofolate ligase: LA14_1164, LA14_1554.

Further reactions
* L-Methionine => S-Adenosyl-L-methionine. Orthophosphate + Diphosphate + S-Adenosyl-L-methionine <=> ATP + L-Methionine + H2O (R00177, EC 2.5.1.6). Catalysed by S-adenosylmethionine synthetase: LA14_1614.
* 5,10-Methylenetetrahydrofolate <=> Dihydrofolate. dUMP + 5,10-Methylenetetrahydrofolate <=> Dihydrofolate + dTMP (R02101, EC 2.1.1.45). Catalysed by thymidylate synthase: LA14_0922.
* Dihydrofolate <=> Tetrahydrofolate. Tetrahydrofolate + NAD+ <=> Dihydrofolate + NADH + H+ (R00936, EC 1.5.1.3). Catalysed by dihydrofolate reductase: LA14_0923.
* Dihydrofolate <=> Tetrahydrofolate. Tetrahydrofolate + NADP+ <=> Dihydrofolate + NADPH + H+ (R00939, EC 1.5.1.3). Catalysed by dihydrofolate reductase: LA14_0923.
* Folinic acid => 5,10-Methenyltetrahydrofolate. ATP + Folinic acid + H+ <=> ADP + Orthophosphate + 5,10-Methenyltetrahydrofolate (R02301, EC 6.3.3.2). Catalysed by 5-formyltetrahydrofolate cyclo-ligase: LA14_1501.
* 5,10-Methenyltetrahydrofolate => Tetrahydrofolate. 5'-Phosphoribosylglycinamide + 5,10-Methenyltetrahydrofolate + H2O <=> 5'-Phosphoribosyl-N-formylglycinamide + Tetrahydrofolate (R04326, EC 2.1.2.2). Catalysed by phosphoribosylglycinamide formyltransferase 1: LA14_1545.
* 10-Formyltetrahydrofolate <=> Tetrahydrofolate. 10-Formyltetrahydrofolate + 5'-Phosphoribosylglycinamide <=> Tetrahydrofolate + 5'-Phosphoribosyl-N-formylglycinamide (R04325, EC 2.1.2.2). Catalysed by phosphoribosylglycinamide formyltransferase 1: LA14_1545.
* 10-Formyltetrahydrofolate <=> Tetrahydrofolate. 10-Formyltetrahydrofolate + 1-(5'-Phosphoribosyl)-5-amino-4-imidazolecarboxamide <=> Tetrahydrofolate + 1-(5'-Phosphoribosyl)-5-formamido-4-imidazolecarboxamide (R04560, EC 2.1.2.3). Catalysed by phosphoribosylaminoimidazolecarboxamide formyltransferase / IMP cyclohydrolase: LA14_1544.
* L-Homocysteine => L-Methionine. S-Methyl-L-methionine + L-Homocysteine <=> 2 L-Methionine (R11063, EC 2.1.1.10). Catalysed by homocysteine S-methyltransferase: LA14_1018.
* Folate => Tetrahydrofolate. Tetrahydrofolate + 2 NAD+ <=> Folate + 2 NADH + 2 H+ (R00937, EC 1.5.1.3). Catalysed by dihydrofolate reductase: LA14_0923.
* Folate => Tetrahydrofolate. Tetrahydrofolate + 2 NADP+ <=> Folate + 2 NADPH + 2 H+ (R00940, EC 1.5.1.3). Catalysed by dihydrofolate reductase: LA14_0923.
* Folate <=> Dihydrofolate. Dihydrofolate + NAD+ <=> Folate + NADH + H+ (R02235, EC 1.5.1.3). Catalysed by dihydrofolate reductase: LA14_0923.
* Folate <=> Dihydrofolate. Dihydrofolate + NADP+ <=> Folate + NADPH + H+ (R02236, EC 1.5.1.3). Catalysed by dihydrofolate reductase: LA14_0923.

Name of this pathway: One carbon pool by folate - Lactobacillus acidophilus La-14
KEGG pathway lad00670
Class: Metabolism > Metabolism of cofactors and vitamins

Modules complete in this genome
* C1-unit interconversion, prokaryotes (M00140)
